Organism: Avicennia marina
Source: MapMan bin assignment (PLAZA 5.0)

Genes assigned to this bin (3):
- MSTRG.17919
- MSTRG.12712
- MSTRG.21256

MapMan bin: Secondary metabolism > phenolics > p-coumaroyl-CoA biosynthesis > cinnamate 4-hydroxylase (C4H)
Identifier: 9.2.1.2
Parent bin: Secondary metabolism > phenolics > p-coumaroyl-CoA biosynthesis
